MapMan bin: Protein modification > lipidation > glycophosphatidylinositol (GPI) anchor addition > GPI transamidase complex
Species: Solanum tuberosum
Database: MapMan bin assignment (PLAZA 5.0)
Identifier: 18.3.4.2
Parent bin: Protein modification > lipidation > glycophosphatidylinositol (GPI) anchor addition
Child terms with annotated genes: Protein modification > lipidation > glycophosphatidylinositol (GPI) anchor addition > GPI transamidase complex > component PIG-K (2); Protein modification > lipidation > glycophosphatidylinositol (GPI) anchor addition > GPI transamidase complex > component PIG-S (1); Protein modification > lipidation > glycophosphatidylinositol (GPI) anchor addition > GPI transamidase complex > component PIG-T (1); Protein modification > lipidation > glycophosphatidylinositol (GPI) anchor addition > GPI transamidase complex > component PIG-U (1); Protein modification > lipidation > glycophosphatidylinositol (GPI) anchor addition > GPI transamidase complex > component GAA1 (1)

Protein modification > lipidation > glycophosphatidylinositol (GPI) anchor addition > GPI transamidase complex > component PIG-K (2):
PGSC0003DMG400011666, PGSC0003DMG400021238

Protein modification > lipidation > glycophosphatidylinositol (GPI) anchor addition > GPI transamidase complex > component PIG-S (1):
LOC102592961

Protein modification > lipidation > glycophosphatidylinositol (GPI) anchor addition > GPI transamidase complex > component PIG-T (1):
LOC102593657

Protein modification > lipidation > glycophosphatidylinositol (GPI) anchor addition > GPI transamidase complex > component PIG-U (1):
- PGSC0003DMG400003033

Protein modification > lipidation > glycophosphatidylinositol (GPI) anchor addition > GPI transamidase complex > component GAA1 (1):
LOC102591704
